Gut microbiome atlas model msp_0783, a genome-scale metabolic model of unclassified Clostridiales 4 (metagenomic species pangenome msp_0783): subsystems with one or two reactions
The model file names no subsystems; reactions are grouped by the subsystem or pathway that their identifiers have in BiGG, VMH, KEGG or MetaCyc, so a group may be only a fragment of its pathway.

- H2O + PPi -> 2 Phosphate + 2 H+ in the cytosol. Pyrophosphate phosphohydrolase (EC 3.6.1.1), no gene assigned.
Subsystem: (aminomethyl)phosphonate degradation

- Phosphate + Acetyl-CoA + H+ <-> CoA + Acetylphosphate in the cytosol. Acetyl-CoA:orthophosphate acetyltransferase (EC 2.3.1.8), no gene assigned.
- ADP + Acetylphosphate -> ATP + Acetate + H+ in the cytosol. ATP:acetate phosphotransferase (EC 2.7.2.1, 2.7.2.15), no gene assigned.
Subsystem: Taurine and hypotaurine metabolism

- 2 O2- -> O2 + H2O2 in the cytosol. Superoxide:superoxide oxidoreductase (EC 1.15.1.1), no gene assigned.
Subsystem: superoxide radicals degradation

- L-Alanine <-> D-Alanine in the cytosol. L-Alanine racemase (EC 5.1.1.1), no gene assigned.
- ATP + 2 D-Alanine -> ADP + Phosphate + H+ + Ala-Ala in the cytosol. D-AlanineD-Alanine ligase (ADP-forming) (EC 6.3.2.4), no gene assigned.
Subsystem: D-Alanine metabolism

- HMG-CoA <-> Acetyl-CoA + Acetoacetate in the cytosol. (S)-3-Hydroxy-3-methylglutaryl-CoA acetoacetate-lyase (EC 4.1.3.4), no gene assigned.
- Succinyl-CoA + Acetoacetate <-> Succinate + Acetoacetyl-CoA in the cytosol. Succinyl-CoA:3-oxo-acid CoA-transferase (EC 2.8.3.5), no gene assigned.
Subsystem: Synthesis and degradation of ketone bodies

- L-Lysine + H+ -> CO2 + Cadaverine in the cytosol. L-Lysine carboxy-lyase (EC 4.1.1.18), no gene assigned.
- Glycine + 4-Trimethylammoniobutanal <-> 3-Hydroxy-N6,N6,N6-trimethyl-L-lysine in the cytosol. 5,10-Methylenetetrahydrofolate:glycine hydroxymethyltransferase (EC 2.1.2.1, 4.1.2.-), no gene assigned.
Subsystem: Lysine degradation

- ATP + L-Glutamate + Tetrahydrofolate -> ADP + Phosphate + H+ + THF-L-glutamate in the cytosol. Tetrahydrofolate:L-glutamate gamma-ligase (ADP-forming) (EC 6.3.2.17), no gene assigned.
- ATP + L-Glutamate + Dihydropteroate -> ADP + Phosphate + H+ + Dihydrofolate in the cytosol. 7,8-dihydropteroate:L-glutamate ligase (ADP-forming) (EC 6.3.2.12, 6.3.2.17), no gene assigned.
Subsystem: Folate biosynthesis

- D-fructose-6-phosphate + Glyceraldehyde3-phosphate <-> D-Xylulose5-phosphate + D-Erythrose4-phosphate in the cytosol. D-Fructose 6-phosphate:D-glyceraldehyde-3-phosphate glycolaldehyde (EC 2.2.1.1), no gene assigned.
- Sedoheptulose 1,7-bisphosphate <-> Glycerone-phosphate + D-Erythrose4-phosphate in the cytosol. Sedoheptulose 1,7-bisphosphate D-glyceraldehyde-3-phosphate-lyase (EC 4.1.2.13), no gene assigned.
Subsystem: Carbon fixation in photosynthetic organisms

- PPi + Biotinyl-5-AMP -> ATP + H+ + BIOT in the cytosol. Biotin:CoA ligase (AMP-forming) (EC 6.2.1.11, 6.3.4.9, 6.3.4.10, 6.3.4.11, 6.3.4.15), no gene assigned.
- Biotinyl-5-AMP + Apo-[carboxylase] -> AMP + Holo-[carboxylase] in the cytosol. Biotinyl-5'-AMP:apo-[carboxylase] ligase (AMP-forming) (EC 6.3.4.9, 6.3.4.10, 6.3.4.11, 6.3.4.15), no gene assigned.
Subsystem: Biotin metabolism

- H2O + NAD + p-Hydroxybenzaldehyde -> NADH + 2 H+ + 4-Hydroxybenzoate in the cytosol. 4-hydroxybenzaldehyde:NAD+ oxidoreductase (EC 1.2.1.28, 1.2.1.64, 1.2.1.67), no gene assigned.
Subsystem: Toluene degradation

- D-Arabinose <-> D-Ribulose in the cytosol. D-Arabinose ketol-isomerase (EC 5.3.1.3), no gene assigned.
Subsystem: D-arabinose degradation II

- ATP + Sedoheptulose7-phosphate -> ADP + Sedoheptulose 1,7-bisphosphate in the cytosol. ATP:Sedoheptulose 7-phosphate 1-phosphotransferase (EC 2.7.1.11), no gene assigned.
Subsystem: sedoheptulose bisphosphate bypass

- ATP + Propionyl-CoA + H2CO3 -> ADP + Phosphate + H+ + D-methylmalonyl-CoA in the cytosol. Propanoyl-CoA:carbon-dioxide ligase (ADP-forming) (EC 6.4.1.3), no gene assigned.
Subsystem: Valine, leucine and isoleucine degradation

- H2O + 4-Imidazolone-5-propanoate -> N-Formimino-L-glutamate in the cytosol. 4-imidazolone-5-propanoate amidohydrolase (EC 3.5.2.7), no gene assigned.
Subsystem: Histidine metabolism

- Pyruvate + L-Aspartate4-semialdehyde -> 2 H2O + H+ + Dihydrodipicolinate in the cytosol. L-Aspartate-4-semialdehyde hydro-lyase (adding pyruvate and (EC 4.2.1.52), no gene assigned.
Subsystem: L-lysine biosynthesis I

- H2O + Cephalosporin C -> Acetate + H+ + Deacetylcephalosporin C in the cytosol. Cephalosporin-C acetylhdrolase (EC 3.1.1.41), no gene assigned.
- H2O + Penam -> H+ + Penicilloic acid in the cytosol. Penicillin hydrolase (EC 3.5.2.6), no gene assigned.
Subsystem: Penicillin and cephalosporin biosynthesis

- NADH + H+ + D-Lactaldehyde -> NAD + (R)-1,2-Propanediol in the cytosol. (R)-Propane-1,2-diol:NAD+ oxidoreductase (EC 1.1.1.77), no gene assigned.
Subsystem: methylglyoxal degradation VI

- O-Acetyl-L-serine + Selenide <-> Acetate + H+ + Selenocysteine in the cytosol. O3-Acetyl-L-serine acetate-lyase (adding hydrogen sulfide) (EC 2.5.1.47), no gene assigned.
Subsystem: superpathway of seleno-compound metabolism

- H2O + NADP + 2,4-Diaminopentanoate <-> NADPH + NH3 + H+ + 2-Amino-4-oxopentanoate in the cytosol. D-threo-2,4-diaminopentanoate:NADP+ oxidoreductase(phosphorylating) (EC 1.2.1.12, 1.4.1.12), no gene assigned.
Subsystem: D-Arginine and D-ornithine metabolism

- H2O + 3-Ketolactose -> beta-D-Glucose + 3-Keto-beta-D-galactose in the cytosol. 3-Ketolactose galactohydrolase (EC 3.2.1.23), no gene assigned.
Subsystem: lactose degradation II

- NADPH + H+ + 7alpha-Hydroxycholest-4-en-3-one -> NADP + 7alpha-Hydroxy-5beta-cholestan-3-one in the cytosol. 7alpha-Hydroxy-5beta-cholestan-3-one:(acceptor) (EC 1.3.1.3, 1.3.99.6), no gene assigned.
- NADPH + H+ + 7alpha,12alpha-Dihydroxycholest-4-en-3-one -> NADP + 7alpha,12alpha-Dihydroxy-5beta-cholestan-3-one in the cytosol. 7alpha,12alpha-Dihydroxy-5beta-cholestan-3-one:(acceptor) (EC 1.3.1.3, 1.3.99.6), no gene assigned.
Subsystem: Primary bile acid biosynthesis

- NADH + H+ + 3,4-Dihydroxymandelaldehyde -> NAD + 3,4-Dihydroxyphenylethyleneglycol in the cytosol. 3,4-Dihydroxyphenylethyleneglycol:NAD+ oxidoreductase (EC 1.1.1.1), no gene assigned.
Subsystem: Tyrosine metabolism

- H2O + beta-D-Glucosyl-2-coumarinate -> D-Glucose + 2-Coumarinate in the cytosol. beta-D-Glucosyl-2-coumarinate glucohydrolase (EC 3.2.1.21), no gene assigned.
Subsystem: Phenylpropanoid biosynthesis

- NAD + Galactitol 1-phosphate <-> NADH + H+ + L-Tagatose 6-phosphate in the cytosol. galactitol-1-phosphate:NAD+ oxidoreductase (EC 1.1.1.251), no gene assigned.
Subsystem: galactitol degradation

- H2O + Chloroacetic acid <-> H+ + Cl- + Glycolate in the cytosol. Chloroacetic acid halidohydrolase (EC 3.8.1.2, 3.8.1.3), no gene assigned.
Subsystem: Chlorocyclohexane and chlorobenzene degradation

- ribose-5-phosphate + Aminofructose 6-phosphate -> Sedoheptulose7-phosphate + Iminoerythrose 4-phosphate in the cytosol. sedoheptulose-7-phosphate:D-glyceraldehyde-3-phosphate (EC 2.2.1.1), no gene assigned.
- NADH + H+ + UDP-3-ketoglucose -> NAD + UDP-glucose in the cytosol. rxn04447, no gene assigned.
Subsystem: Biosynthesis of ansamycins

- NADH + H+ + 1-Naphthaldehyde -> NAD + 1-Naphthalenemethanol in the cytosol. alcohol:NAD+ oxidoreductase (EC 1.1.1.1), no gene assigned.
- NADH + H+ + 2-Naphthaldehyde -> NAD + (2-Naphthyl)methanol in the cytosol. alcohol:NAD+ oxidoreductase (EC 1.1.1.1), no gene assigned.
Subsystem: Naphthalene degradation

- ATP + CoA + H+ + Myristic acid -> PPi + AMP + Myristoyl-CoA in the cytosol. fatty-acid--CoA ligase (tetradecanoate) (EC 6.2.1.3), no gene assigned.
Subsystem: long-chain fatty acid activation

- NADH + H+ + RCHO -> NAD + 1-Alcohol in the cytosol. primary_alcohol:NAD+ oxidoreductase (EC 1.1.1.1, 1.1.1.71), no gene assigned.
- NAD + Reduced rubredoxin <-> NADH + H+ + Oxidized rubredoxin in the cytosol. Rubredoxin:NAD+ oxidoreductase (EC 1.18.1.1, 1.18.1.4), no gene assigned.
Subsystem: Fatty Acid Degradation

- GDP-mannose + Dolichyl phosphate <-> GDP + Dolichyl phosphate D-mannose in the cytosol. GDPmannose:dolichyl-phosphate O-beta-D-mannosyltransferase (EC 2.4.1.83), no gene assigned.
Subsystem: N-Glycan biosynthesis

- S-Ribosylhomocysteine -> Homocysteine + 4-5-dihydroxy-2-3-pentanedione in the cytosol. S-(5-deoxy-D-ribos-5-yl)-L-homocysteine homocysteine-lyase (EC 4.4.1.21), no gene assigned.
Subsystem: S-adenosyl-L-methionine cycle I

- NADPH + H+ + 3-Oxoacyl-CoA -> NADP + (R)-3-Hydroxyacyl-CoA in the cytosol. (3R)-3-Hydroxyacyl-CoA:NADP+ oxidoreductase (EC 1.1.1.36), no gene assigned.
Subsystem: Fatty acid elongation

- Acyl-CoA + 1-Alkyl-sn-glycero-3-phosphate -> CoA + 2-Acyl-1-alkyl-sn-glycero-3-phosphate in the cytosol. Acetyl-CoA:1-alkyl-sn-glycero-3-phosphate 2-O-acetyltransferase (EC 2.3.1.51), no gene assigned.
Subsystem: Ether lipid metabolism

- H2O + GM1 -> Galactose + GM2 in the cytosol. D-Galactosyl-N-acetyl-D-galactosaminyl-(N-acetylneuraminyl)-D- (EC 3.2.1.23), no gene assigned.
- H2O + GM2 -> N-Acetyl-D-chondrosamine + GM3 in the cytosol. N-Acetyl-D-galactosaminyl-(N-acetylneuraminyl)-D-galactosyl-D- (EC 3.2.1.52), no gene assigned.
Subsystem: Glycosphingolipid biosynthesis - ganglio series

- 2 ATP + NH3 + H2CO3 -> 2 ADP + Phosphate + H+ + Carbamoylphosphate in the cytosol. rxn07456 (EC 6.3.5.5), no gene assigned.
Subsystem: UREA CYCLE

- H2O + Ala-Ala <-> 2 D-Alanine in the cytosol. D-Ala-D-Ala dipeptidase (EC 3.4.13.22, 3.4.17.14), no gene assigned.
Subsystem: vancomycin resistance I

- H2O + L-Ascorbate 6-phosphate -> 3-keto-L-gulonate-6-phosphate in the cytosol. L-ascorbate 6-phosphate lactonase (EC 3.1.1.-), no gene assigned.
Subsystem: Ascorbate and aldarate metabolism

- NADPH + H+ + 3-Oxostearoyl-CoA -> NADP + 3-Hydroxystearoyl-CoA in the cytosol. rxn07573 (EC 1.1.1.-), no gene assigned.
Subsystem: Biosynthesis of unsaturated fatty acids

- NH3 + PACT -> 2 H2O + H+ + Benzyl cyanide in the cytosol. phenylacetonitrile aminohydrolase (EC 3.5.5.1), no gene assigned.
Subsystem: Styrene degradation

- Glycerol-3-phosphate + strcoa -> CoA + 1-octadecanoyl-sn-glycerol 3-phosphate in the cytosol. stearoyl-glycerol-3-phosphate O-acyltransferase (EC 2.3.1.15), no gene assigned.
Subsystem: superpathway of phospholipid biosynthesis I (bacteria)

- H2O + Luteolin 7-O-[beta-D-glucuronosyl-(1->2)-beta-D-glucuronide]-4'-O-beta-D- glucuronide -> Glucuronate + Luteolin 7-O-beta-D-diglucuronide in the cytosol. beta-D-glucuronoside glucuronosohydrolase (EC 3.2.1.31), no gene assigned.
Subsystem: Flavone and flavonol biosynthesis

- 2-Oxoglutarate + H+ + Isochorismate -> CO2 + 2-Succinyl-5-enolpyruvyl-6-hydroxy-3-cyclohexene-1-carboxylate in the cytosol. 2-succinyl-5-enolpyruvyl-6-hydroxy-3-cyclohexene-1-carboxylate (EC 2.2.1.9), no gene assigned.
Subsystem: Ubiquinone and other terpenoid-quinone biosynthesis

- H2O + O2 + S-Sulfanylglutathione -> GSH + Sulfite in the cytosol. S-sulfanylglutathione:oxygen oxidoreductase (EC 1.13.11.18), no gene assigned.
Subsystem: sulfide oxidation III (persulfide dioxygenase)

- NAD + trans-3-Chloro-2-propene-1-ol <-> NADH + H+ + 3-Chloroallyl aldehyde in the cytosol. trans-3-Chloro-2-propene-1-ol:NAD+ oxidoreductase (EC 1.1.1.1), no gene assigned.
- NAD + cis-3-Chloro-2-propene-1-ol <-> NADH + H+ + cis-3-Chloroallyl aldehyde in the cytosol. cis-3-Chloro-2-propene-1-ol:NAD+ oxidoreductase (EC 1.1.1.1), no gene assigned.
Subsystem: Chloroalkane and chloroalkene degradation

- NADP + L-Sorbosonate <-> NADPH + H+ + 2,5-diketo-D-gluconate in the cytosol. 2-dehydro-L-idonate:NADP+ 5-oxidoreductase (EC 1.1.1.274), no gene assigned.
Subsystem: ketogluconate metabolism

- ADP [cytosol] + Phosphate [cytosol] + 4 H+ [extracellularC] -> H2O [cytosol] + ATP [cytosol] + 3 H+ [cytosol]. ATP synthase (four protons for one ATP) (periplasm) (EC 3.6.3.14, 7.1.2.2), no gene assigned.
Subsystem: ATP biosynthesis

- ADP + Phosphate + Isovaleryl-CoA -> ATP + CoA + Isovaleric acid in the cytosol. 4-Methyl-2-oxopentanoate:NAD+ oxidoreductase (EC 1.2.1.25), no gene assigned.
Subsystem: L-leucine degradation I